One subsystem of Photobacterium_phosphoreum_MAG_03__testmultiplegenomes_RAST_fbamodel_SEED_model (TheMEMOLab/SalmonMicrobialGenomeAtlas_SMGA), a genome-scale metabolic model of Photobacterium phosphoreum: 7 reactions and 13 genes.
The model file names no subsystems; reactions are grouped by the subsystem or pathway that their identifiers have in BiGG, VMH, KEGG or MetaCyc, so a group may be only a fragment of its pathway.

1. gamma-L-Glutamyl-L-cysteine:glycine ligase (ADP-forming), EC 6.3.2.3
   ATP + Glycine + gamma-Glutamylcysteine → ADP + Phosphate + GSH + H+  (cytosol_0)
   Genes: Photobacterium_phosphoreum_MAG_03__testmultiplegenomes.RAST.CDS.3362 or Photobacterium_phosphoreum_MAG_03__testmultiplegenomes.RAST.CDS.797

2. gamma-L-Glutamyl-L-cysteinyl-glycine:spermidine amidase, EC 3.5.1.-, 3.5.1.78
   H2O + Glutathionylspermidine ⇌ GSH + Spermidine  (cytosol_0)
   Genes: Photobacterium_phosphoreum_MAG_03__testmultiplegenomes.RAST.CDS.2742

3. glutathione gamma glutamylaminopeptidase, EC 2.3.2.2, 3.4.19.13
   H2O + GSH ⇌ L-Glutamate + Cys-Gly  (cytosol_0)
   Genes: Photobacterium_phosphoreum_MAG_03__testmultiplegenomes.RAST.CDS.1251 or Photobacterium_phosphoreum_MAG_03__testmultiplegenomes.RAST.CDS.652

4. L-Glutamate:L-cysteine gamma-ligase (ADP-forming), EC 6.3.2.2
   ATP + L-Glutamate + L-Cysteine → ADP + Phosphate + H+ + gamma-Glutamylcysteine  (cytosol_0)
   Genes: Photobacterium_phosphoreum_MAG_03__testmultiplegenomes.RAST.CDS.1600

5. L cysteinylglycine dipeptidase, EC 3.4.11.1, 3.4.11.2, 3.4.11.23
   H2O + Cys-Gly ⇌ Glycine + L-Cysteine  (cytosol_0)
   Genes: Photobacterium_phosphoreum_MAG_03__testmultiplegenomes.RAST.CDS.1181 or Photobacterium_phosphoreum_MAG_03__testmultiplegenomes.RAST.CDS.834 or (Photobacterium_phosphoreum_MAG_03__testmultiplegenomes.RAST.CDS.1025 or Photobacterium_phosphoreum_MAG_03__testmultiplegenomes.RAST.CDS.3896) or (Photobacterium_phosphoreum_MAG_03__testmultiplegenomes.RAST.CDS.2236 or Photobacterium_phosphoreum_MAG_03__testmultiplegenomes.RAST.CDS.2237)

6. glutathione:NADP+ oxidoreductase, EC 1.6.4.2, 1.8.1.7
   NADP + 2 GSH ⇌ NADPH + H+ + Oxidized glutathione  (cytosol_0)
   Genes: Photobacterium_phosphoreum_MAG_03__testmultiplegenomes.RAST.CDS.2402

7. gamma-L-Glutamyl-L-cysteinyl-glycine:spermidine ligase (ADP-forming), EC 6.3.1.8, 6.3.1.9
   ATP + GSH + Spermidine → ADP + Phosphate + H+ + Glutathionylspermidine  (cytosol_0)
   Genes: Photobacterium_phosphoreum_MAG_03__testmultiplegenomes.RAST.CDS.2742

Subsystem: Glutathione metabolism